ribose phosphorylation

Organism: Lactococcus lactis 1064-C11
Source: Lactococcus_lactis_1064_C11_PGDB PathoLogic 1.0 (computationally predicted pathway/genome database)

Identifier: RIBOKIN-PWY
Synonyms: ribose catabolism
Pathway class: Sugar Degradation
Linked pathways: D-ribofuranose 5-phosphate -> PRPP biosynthesis
Evidence: computational

Reaction steps:
1. β-D-ribopyranose => β-D-ribofuranose (EC 5.4.99.62; RXN0-5304)
   enzyme: D-ribose pyranase, encoded by rbsD (PPHIGDPK_00458)
2. D-ribofuranose + ATP => D-ribofuranose 5-phosphate + ADP + H+ (EC 2.7.1.15; RIBOKIN-RXN)
   enzyme: Ribokinase, encoded by rbsK (PPHIGDPK_00457)

Genes (2): rbsD, rbsK
